Clusters of the STRING functional association network
Organism: Lactococcus cremoris subsp. cremoris MG1363

Mixed, incl. UspA, and Major facilitator superfamily: llmg_0195, glpT, llmg_0524, llmg_0525, llmg_0526, llmg_0527, oxlT, llmg_0870, llmg_1066, uspA2, llmg_1081, llmg_1101, llmg_1102, llmg_1103, llmg_1104, llmg_1253, uspA, llmg_1663, copA, llmg_1844, llmg_1845, cspB, cspA, llmg_1848, llmg_2023, glpF3, llmg_2329, lmrP, llmg_2513, llmg_2514, llmg_2515
Mixed, incl. UspA, and Major intrinsic protein: llmg_0195, llmg_0870, uspA2, llmg_1081, llmg_1104, llmg_1253, uspA, llmg_1663, llmg_1844, llmg_1845, cspB, cspA, llmg_1848, llmg_2023, glpF3, llmg_2329, llmg_2513, llmg_2514, llmg_2515
Mixed, incl. UspA, and Major intrinsic protein: llmg_0195, llmg_0870, llmg_1104, llmg_1253, uspA, llmg_1663, llmg_2023, glpF3, llmg_2329, llmg_2513, llmg_2514, llmg_2515
Mixed, incl. Major intrinsic protein, and Solute:cation antiporter activity: llmg_0870, llmg_1104, llmg_2513, llmg_2514, llmg_2515
Mixed, incl. Cold shock, CspA, and Protein of unknown function DUF1304: uspA2, llmg_1081, llmg_1844, llmg_1845, cspB, cspA, llmg_1848
Mixed, incl. Zinc-ribbon domain, and Major facilitator superfamily: glpT, llmg_0524, llmg_0525, llmg_0526, llmg_0527, oxlT, llmg_1066, llmg_1101, llmg_1102, llmg_1103, copA, lmrP
Mixed, incl. Zinc-ribbon domain, and Heavy-metal-associated, conserved site: llmg_0524, llmg_0525, llmg_0526, llmg_0527, llmg_1066, llmg_1102, copA
Mixed, incl. SIS domain, and Beta-lactamase: nagZ, llmg_1310, llmg_1311, llmg_1313, llmg_1314, llmg_1315, llmg_1316, nanE, llmg_1425, murQ, llmg_1428, llmg_1740, llmg_2238, llmg_2322, llmg_2323, llmg_2334
Mixed, incl. Beta-lactamase, and Hexosaminidase activity: nagZ, llmg_1425, murQ, llmg_1428, llmg_2322
Mixed, incl. Side of membrane, and Met-10+ like-protein: llmg_1310, llmg_1311, llmg_1313, llmg_1314, llmg_1315
Mixed, incl. Glycosyltransferase 2-like, and O-Antigen nucleotide sugar biosynthesis: rmlA, rmlC, llmg_0208, rmlB, rmlD, rgpA, rgpB, rgpC, rgpD, llmg_0215, rgpE, rgpF, llmg_0218, llmg_0219, llmg_0220, llmg_0221, wefC, llmg_0223, glf1, rfbX, llmg_0226, llmg_0227, llmg_0228, lytR, tnp1675, llmg_0733, llmg_0927, murC2, cobQ, tagB, tagF, llmg_1613, llmg_1614, llmg_1615, llmg_1617, llmg_1618, llmg_1619, llmg_1620, llmg_1621, tagG, tagH, tagL, llmg_1707, llmg_1710, ps445, priA, llmg_2344, llmg_2345, gmhA, llmg_2347, llmg_2348, llmg_2349, llmg_2350, llmg_2351, murM, comX, sigX
Mixed, incl. Glycosyltransferase 2-like, and O-Antigen nucleotide sugar biosynthesis: rmlA, rmlC, llmg_0208, rmlB, rmlD, rgpA, rgpB, rgpC, rgpD, llmg_0215, rgpE, rgpF, llmg_0218, llmg_0219, llmg_0220, llmg_0221, wefC, llmg_0223, glf1, rfbX, llmg_0226, llmg_0227, llmg_0228, lytR, llmg_0733, llmg_0927, tagB, tagF, llmg_1613, llmg_1614, llmg_1615, llmg_1617, llmg_1618, llmg_1619, llmg_1620, llmg_1621, tagG, tagH, tagL, llmg_1707, llmg_1710, ps445, priA, comX, sigX
Mixed, incl. Nucleotide-diphospho-sugar transferases, and O-Antigen nucleotide sugar biosynthesis: rmlA, rmlC, llmg_0208, rmlB, rmlD, rgpA, rgpB, rgpC, rgpD, llmg_0215, rgpE, rgpF, llmg_0218, llmg_0219, llmg_0220, llmg_0221, wefC, llmg_0223, glf1, rfbX, llmg_0226, llmg_0227, llmg_0228, lytR, llmg_0733, llmg_0927, tagB, tagF, llmg_1707, llmg_1710, ps445, priA, comX, sigX
Mixed, incl. Glycosyltransferase 2-like, and Polyketide sugar unit biosynthesis: rmlA, rmlC, llmg_0208, rmlB, rmlD, rgpA, rgpB, rgpC, rgpD, llmg_0215, rgpE, rgpF, llmg_0218, llmg_0219, llmg_0220, llmg_0221, llmg_0223, glf1, rfbX, llmg_0226, llmg_0227, llmg_0228, lytR, llmg_0733, tagB, tagF, llmg_1710, ps445
Mixed, incl. Polyketide sugar unit biosynthesis, and Glycosyltransferase 2-like: rmlA, rmlC, llmg_0208, rmlB, rmlD, rgpA, rgpB, rgpC, rgpD, llmg_0215, rgpE, rgpF, llmg_0218, llmg_0219, llmg_0220, llmg_0223, glf1, rfbX, llmg_0226, llmg_0227, llmg_0228, llmg_0733, ps445
Mixed, incl. Polyketide sugar unit biosynthesis, and Glycosyl transferase family 2: rmlA, rmlC, llmg_0208, rmlB, rmlD, rgpA, rgpB, rgpC, rgpD, llmg_0215, rgpE, rgpF, llmg_0218, llmg_0219, llmg_0220, llmg_0226, llmg_0733
Mixed, incl. Glycosyl transferase family 2, and Predicted membrane protein (DUF2142): rgpA, rgpB, rgpC, rgpD, llmg_0215, rgpE, rgpF, llmg_0218, llmg_0219, llmg_0220, llmg_0226, llmg_0733
Mixed, incl. ABC transporter, teichoic acids export TagH-like, and ABC-2 transporter: rgpA, rgpB, rgpC, rgpD, rgpF
Polyketide sugar unit biosynthesis: rmlA, rmlC, llmg_0208, rmlB, rmlD
Mixed, incl. Polysaccharide biosynthesis protein, and Predicted membrane protein (DUF2142): llmg_0223, glf1, rfbX, llmg_0227, llmg_0228, ps445
CDP-glycerol glycerophosphotransferase, and LytR_cpsA_psr family: llmg_0221, lytR, tagB, tagF, llmg_1710
Mixed, incl. Glycosyltransferase like family 2, and ABC transporter, teichoic acids export TagH-like: llmg_1613, llmg_1614, llmg_1615, llmg_1617, llmg_1618, llmg_1619, llmg_1620, llmg_1621, tagG, tagH, tagL
Glycosyltransferase like family 2, and Alpha/Beta hydrolase fold: llmg_1617, llmg_1618, llmg_1619, llmg_1620, llmg_1621
Lipopolysaccharide biosynthesis, and Glycosyltransferase like family 2: llmg_2344, llmg_2345, gmhA, llmg_2347, llmg_2348, llmg_2349, llmg_2350, llmg_2351
Mixed, incl. Glycosyltransferase RgtA/B/C/D-like, and Glycosyl transferase family 2: ps201, ps202, ps203, ps204, ps205, llmg_0599, llmg_0600
Mixed, incl. Methyltransferase, and Peptidase U32: llmg_0229, llmg_0265, nnrD, llmg_0267, llmg_0283, llmg_0284, llmg_0398, llmg_0497, ogt, adaA, nhoA, llmg_0501, llmg_0502, llmg_0503, llmg_0504, llmg_0506, llmg_0887, llmg_0889, llmg_1139, leuA, llmg_1766, llmg_1908, llmg_1986, cfa, llmg_2243, llmg_2244, llmg_2245, llmg_2433, llmg_2434, llmg_2435, llmg_2436, llmg_2479, llmg_2480, llmg_2562, llmg_2563
Mostly uncharacterized, incl. Peptidase U32, and 6-O-methylguanine DNA methyltransferase, DNA binding domain: llmg_0283, llmg_0284, llmg_0398, llmg_0497, ogt, adaA, nhoA, llmg_0501, llmg_0502, llmg_0503, llmg_0504, llmg_0506, llmg_0887, llmg_0889, llmg_1139, llmg_1766, llmg_1908, llmg_1986, llmg_2243, llmg_2244, llmg_2245, llmg_2433, llmg_2434, llmg_2435, llmg_2436, llmg_2479, llmg_2480, llmg_2562, llmg_2563
Mixed, incl. 6-O-methylguanine DNA methyltransferase, DNA binding domain, and Papain-like cysteine peptidase superfamily: llmg_0283, llmg_0284, llmg_0398, llmg_0497, ogt, adaA, nhoA, llmg_0501, llmg_0502, llmg_0503, llmg_0504, llmg_0506, llmg_0887, llmg_0889, llmg_1139, llmg_1766, llmg_1986, llmg_2479, llmg_2480
Circularly permuted (CP)-type guanine nucleotide-binding (G) domain, and RNA 2-O ribose methyltransferase substrate binding: llmg_0231, spoU, llmg_1175, engB, rluD
Mixed, incl. methylated-DNA-[protein]-cysteine S-methyltransferase activity, and LytTR DNA-binding domain: llmg_0497, ogt, adaA, nhoA, llmg_0501, llmg_0502, llmg_0503, llmg_0504
Mixed, incl. Phosphotransferase enzyme family, and Cation efflux family: llmg_0887, llmg_0889, llmg_1766, llmg_2479, llmg_2480
Mixed, incl. Peptidase U32, and O-methyltransferase activity: llmg_1908, llmg_2243, llmg_2244, llmg_2245, llmg_2562, llmg_2563
Mixed, incl. Carbohydrate kinase, and Methyltransferase domain: llmg_0229, llmg_0265, nnrD, llmg_0267, leuA, cfa
Mostly uncharacterized, incl. Gated channel activity, and Lambda repressor-like, DNA-binding domain superfamily: ps130, ps129, ps128, ps127, ps126, ps125, ps124, ps123, ps122, ps121, ps120, ps119, ps118, ps117, ps116, ps115, ps114, ps113, ps112, ps109, ps108, llmg_0063, llmg_0305, llmg_0529, eriC, llmg_1180, llmg_1639, llmg_1640, llmg_1726, llmg_1727, llmg_1728, llmg_1960, llmg_2022, llmg_2183, llmg_2184, lacX, cbf, llmg_2187, llmg_2188, tmrB, llmg_2191, llmg_2192, llmg_2194, llmg_2202, llmg_2218, mscL
Mostly uncharacterized, incl. Gated channel activity, and Helix-turn-helix XRE-family like proteins: ps130, ps129, ps128, ps127, ps126, ps125, ps124, ps123, ps122, ps121, ps120, ps119, ps118, ps117, ps115, ps108, llmg_0063, llmg_0305, llmg_0529, eriC, llmg_1180, llmg_1639, llmg_1640, llmg_1726, llmg_1727, llmg_1728, llmg_1960, llmg_2022, llmg_2183, llmg_2184, lacX, cbf, llmg_2187, llmg_2188, tmrB, llmg_2191, llmg_2192, llmg_2194, llmg_2202, llmg_2218, mscL
Mostly uncharacterized, incl. Gated channel activity, and RNA polymerase sigma factor, region 3/4-like: ps130, ps129, ps128, ps126, ps125, ps124, ps123, ps122, ps121, ps120, ps119, ps118, ps117, ps115, ps108, llmg_0063, llmg_0305, llmg_0529, eriC, llmg_1180, llmg_1639, llmg_1640, llmg_1726, llmg_1727, llmg_1728, llmg_1960, llmg_2022, llmg_2202, llmg_2218, mscL
Mixed, incl. Gated channel activity, and Helix-turn-helix XRE-family like proteins: ps119, ps118, ps115, ps108, llmg_0063, llmg_0305, llmg_0529, eriC, llmg_1180, llmg_1639, llmg_1640, llmg_1726, llmg_1727, llmg_1728, llmg_1960, llmg_2022, llmg_2202, llmg_2218, mscL
Mixed, incl. Helix-turn-helix XRE-family like proteins, and Transcription regulator Rrf2: ps119, ps118, ps115, ps108, llmg_0305, llmg_0529, llmg_1639, llmg_1640, llmg_1726, llmg_1727, llmg_2022, llmg_2202, llmg_2218
Mixed, incl. Transcription regulator Rrf2, and ABC transporter-like, conserved site: llmg_0305, llmg_0529, llmg_1639, llmg_1640, llmg_2022, llmg_2202
Gated channel activity, and Citrate transporter: llmg_0063, eriC, llmg_1180, llmg_1960, mscL
